Organism: Miscanthus sinensis
Source: MapMan bin assignment (PLAZA 5.0)

Catalytic component CRD1 (2):
Misin05G129500, Misin06G112500

Scaffolding component LCAA (2):
Misin01G365000, Misin02G341800

MapMan bin: Coenzyme metabolism > chlorophyll metabolism > chlorophyll biosynthesis > Mg-protoporphyrin IX monomethylester cyclase complex
Identifier: 7.13.1.3
Parent bin: Coenzyme metabolism > chlorophyll metabolism > chlorophyll biosynthesis
Child terms with annotated genes: Coenzyme metabolism > chlorophyll metabolism > chlorophyll biosynthesis > Mg-protoporphyrin IX monomethylester cyclase complex > catalytic component CRD1 (2); Coenzyme metabolism > chlorophyll metabolism > chlorophyll biosynthesis > Mg-protoporphyrin IX monomethylester cyclase complex > scaffolding component LCAA (2)
